Organism: Kitasatospora griseola. Proteins placed by automatic annotation (unreviewed entries).

Sub-pathway: L-leucine from 3-methyl-2-oxobutanoate
Step 1 of 4: 2-isopropylmalate synthase (EC 2.3.3.13). Genes: leuA (TR51_23015, A0A0D0PNJ7)
  3-methyl-2-oxobutanoate + acetyl-CoA + H2O = (2S)-2-isopropylmalate + CoA + H(+) [RHEA:21524]
Step 2 of 4: 3-isopropylmalate dehydratase (EC 4.2.1.33). Genes: leuD (TR51_35015, A0A0D0N6M3), leuC (TR51_35010, A0A0D0PMJ7)
  (2R,3S)-3-isopropylmalate = (2S)-2-isopropylmalate [RHEA:32287]
Step 3 of 4: 3-isopropylmalate dehydrogenase (EC 1.1.1.85). Genes: leuB (TR51_34905, A0A0D0N6L6)
  (2R,3S)-3-isopropylmalate + NAD(+) = 4-methyl-2-oxopentanoate + CO2 + NADH [RHEA:32271]
Step 4 of 4: branched-chain-amino-acid transaminase (EC 2.6.1.42). Genes: TR51_34910 (A0A0D0NX23)
  L-isoleucine + 2-oxoglutarate = (S)-3-methyl-2-oxopentanoate + L-glutamate [RHEA:24801]
  L-valine + 2-oxoglutarate = 3-methyl-2-oxobutanoate + L-glutamate [RHEA:24813]
  L-leucine + 2-oxoglutarate = 4-methyl-2-oxopentanoate + L-glutamate [RHEA:18321]
Step 4 of 4: branched-chain-amino-acid transaminase (EC 2.6.1.42). Genes: ilvE (TR51_24265, A0A0D0NT18)
  L-valine + 2-oxoglutarate = 3-methyl-2-oxobutanoate + L-glutamate [RHEA:24813]
  L-leucine + 2-oxoglutarate = 4-methyl-2-oxopentanoate + L-glutamate [RHEA:18321]
  L-isoleucine + 2-oxoglutarate = (S)-3-methyl-2-oxopentanoate + L-glutamate [RHEA:24801]

Pathway: L-leucine biosynthesis (amino-acid biosynthesis) in Kitasatospora griseola.
